Phosphatidylcholine biosynthesis in Cinclus mexicanus

Class: Phospholipid metabolism. Proteins placed by automatic annotation (unreviewed entries).

Sub-pathway: phosphatidylcholine from phosphocholine
Step 1 of 2: choline-phosphate cytidylyltransferase (EC 2.7.7.15). Genes: Pcyt1a (CINMEX_R06004, A0A7L2JKB6), Pcyt1b (CINMEX_R09611, A0A7L2JSH6)
  phosphocholine + CTP + H(+) = CDP-choline + diphosphate [RHEA:18997]

Not placed at a step:
Member. Genes: Pemt (CINMEX_R02106, A0A7L2JZT6)
  1,2-di-(9Z-octadecenoyl)-sn-glycero-3-phospho-N,N-dimethylethanolamine + S-adenosyl-L-methionine = 1,2-di-(9Z-octadecenoyl)-sn-glycero-3-phosphocholine + S-adenosyl-L-homocysteine + H(+) [RHEA:70623]
  1-hexadecanoyl-2-(4Z,7Z,10Z,13Z,16Z,19Z-docosahexaenoyl)-sn-glycero-3-phospho-N,N-dimethylethanolamine + S-adenosyl-L-methionine = 1-hexadecanoyl-2-(4Z,7Z,10Z,13Z,16Z,19Z-docosahexaenoyl)-sn-glycero-3-phosphocholine + S-adenosyl-L-homocysteine + H(+) [RHEA:70771]
  1,2-di-(9Z,12Z,15Z-octadecatrienoyl)-sn-glycero-3-phosphoethanolamine + S-adenosyl-L-methionine = 1,2-di-(9Z,12Z,15Z-octadecatrienoyl)-sn-glycero-3-phospho-N-methylethanolamine + S-adenosyl-L-homocysteine + H(+) [RHEA:70751]
  1-hexadecanoyl-2-(4Z,7Z,10Z,13Z,16Z,19Z-docosahexaenoyl)-sn-glycero-3-phospho-N-methylethanolamine + S-adenosyl-L-methionine = 1-hexadecanoyl-2-(4Z,7Z,10Z,13Z,16Z,19Z-docosahexaenoyl)-sn-glycero-3-phospho-N,N-dimethylethanolamine + S-adenosyl-L-homocysteine + H(+) [RHEA:70767]
  1,2-di-(9Z,12Z,15Z-octadecatrienoyl)-sn-glycero-3-phospho-N-methylethanolamine + S-adenosyl-L-methionine = 1,2-di-(9Z,12Z,15Z-octadecatrienoyl)-sn-glycero-3-phospho-N,N-dimethylethanolamine + S-adenosyl-L-homocysteine + H(+) [RHEA:70755]
  1,2-di-(9Z,12Z-octadecadienoyl)-sn-glycero-3-phosphoethanolamine + S-adenosyl-L-methionine = 1,2-di-(9Z,12Z-octadecadienoyl)-sn-glycero-3-phospho-N-methylethanolamine + S-adenosyl-L-homocysteine + H(+) [RHEA:70739]
  1,2-di-(9Z,12Z,15Z-octadecatrienoyl)-sn-glycero-3-phospho-N,N-dimethylethanolamine + S-adenosyl-L-methionine = 1,2-di-(9Z,12Z,15Z-octadecatrienoyl)-sn-glycero-3-phosphocholine + S-adenosyl-L-homocysteine + H(+) [RHEA:70759]
  1,2-di-(9Z-octadecenoyl)-sn-glycero-3-phospho-N-methylethanolamine + S-adenosyl-L-methionine = 1,2-di-(9Z-octadecenoyl)-sn-glycero-3-phospho-N,N-dimethylethanolamine + S-adenosyl-L-homocysteine + H(+) [RHEA:46112]
  1,2-di-(9Z,12Z-octadecadienoyl)-sn-glycero-3-phospho-N-methylethanolamine + S-adenosyl-L-methionine = 1,2-di-(9Z,12Z-octadecadienoyl)-sn-glycero-3-phospho-N,N-dimethylethanolamine + S-adenosyl-L-homocysteine + H(+) [RHEA:70743]
  1,2-di-(9Z,12Z-octadecadienoyl)-sn-glycero-3-phospho-N,N-dimethylethanolamine + S-adenosyl-L-methionine = 1,2-di-(9Z,12Z-octadecadienoyl)-sn-glycero-3-phosphocholine + S-adenosyl-L-homocysteine + H(+) [RHEA:70747]
  1-hexadecanoyl-2-(4Z,7Z,10Z,13Z,16Z,19Z-docosahexaenoyl)-sn-glycero-3-phosphoethanolamine + S-adenosyl-L-methionine = 1-hexadecanoyl-2-(4Z,7Z,10Z,13Z,16Z,19Z-docosahexaenoyl)-sn-glycero-3-phospho-N-methylethanolamine + S-adenosyl-L-homocysteine + H(+) [RHEA:70763]
  1,2-di-(9Z-octadecenoyl)-sn-glycero-3-phosphoethanolamine + S-adenosyl-L-methionine = 1,2-di-(9Z-octadecenoyl)-sn-glycero-3-phospho-N-methylethanolamine + S-adenosyl-L-homocysteine + H(+) [RHEA:70619]
